Organism: Canis lupus familiaris

Receptors in cell-cell communication lists:
- LRP1: listed by ConnectomeDB2025; inferred from the human pair; PMID 21054788
- TLR4: listed by ConnectomeDB2025; inferred from the human pair; PMID 28844702

Ligand: FCN2